One subsystem of EMBL GEMs Mycoplasma pullorum B359 6, a genome-scale metabolic model of Mycoplasma pullorum B359 6: 40 reactions and 17 genes.
The model file names no subsystems; reactions are grouped by the subsystem or pathway that their identifiers have in BiGG, VMH, KEGG or MetaCyc, so a group may be only a fragment of its pathway.

reaction | equation | compartment | EC | gene rule | PMID
S-Propane-1,2-diol facilitated transport | (S)-Propane-1,2-diol [extracellular space] <=> (S)-Propane-1,2-diol [cytosol] | several | - | - | -
Lacaldehyde reductase (S-propane-1,2-diol forming) | H+ + L-Lactaldehyde + NADH <=> (S)-Propane-1,2-diol + NAD+ | cytosol | 1.1.1.77 | WP_073372737.1 | -
Alcohol dehydrogenase (glycerol) | D-Glyceraldehyde + H+ + NADH <=> Glycerol + NAD+ | cytosol | 1.1.1.72 | - | -
Glycerol kinase | ATP + Glycerol => ADP + Glycerol 3-phosphate + H+ | cytosol | 2.7.1.30 | WP_073372170.1 | -
Glycerol-3-phosphate dehydrogenase (NADP) | Glycerol 3-phosphate + NADP+ <=> Dihydroxyacetone phosphate + H+ + NADPH | cytosol | 1.1.1.94 | WP_073372442.1 | -
Tagatose-bisphosphate aldolase | D-Tagatose 1,6-biphosphate <=> Dihydroxyacetone phosphate + Glyceraldehyde 3-phosphate | cytosol | 4.1.2.40 | - | -
Glycerol-3-phosphatase | Glycerol 3-phosphate + H2O => Glycerol + Phosphate | cytosol | 3.1.3.21 | WP_073372456.1 | -
2-dehydro-3-deoxygluconokinase | 2-Dehydro-3-deoxy-D-gluconate + ATP => 2-Dehydro-3-deoxy-D-gluconate 6-phosphate + ADP + H+ | cytosol | 2.7.1.45 | WP_073372130.1 | -
Fatty acid oxidation (Butanoyl-CoA ) | Butanoyl-CoA + FAD + H2O + NAD+ => Acetoacetyl-CoA + FADH2 + H+ + NADH | cytosol | - | - | -
Beta-fructofuranosidase | H2O + Sucrose 6-phosphate => D-Fructose + D-Glucose 6-phosphate | cytosol | 3.2.1.26 | WP_084107671.1 | -
Hexokinase (D-fructose:ATP) | ATP + D-Fructose => ADP + D-Fructose 6-phosphate + H+ | cytosol | 2.7.1.4 | - | -
D-fructose 6-phosphate phosphatase | D-Fructose 6-phosphate + H2O => D-Fructose + Phosphate | cytosol | - | WP_073372456.1 | -
Mannose-6-phosphate isomerase | D-Mannose 6-phosphate <=> D-Fructose 6-phosphate | cytosol | 5.3.1.8 | WP_073372671.1 | -
Phosphoglucomutase | D-Glucose 1-phosphate <=> D-Glucose 6-phosphate | cytosol | 5.4.2.5 | WP_073372476.1 | -
Glucosamine-6-phosphate deaminase | D-Glucosamine 6-phosphate + H2O => D-Fructose 6-phosphate + Ammonium | cytosol | 3.5.99.6 | WP_073372237.1 | -
Galactitol-1-phosphate dehydrogenase | Galactitol 1-phosphate + NAD+ <=> H+ + NADH + D-Tagatose 6-phosphate | cytosol | 1.1.1.251, 1.1.1. | - | -
Phosphofructokinase | ATP + D-Tagatose 6-phosphate => ADP + H+ + D-Tagatose 1,6-biphosphate | cytosol | 2.7.1.56 | WP_073372629.1 | -
Hydroxypyruvate reductase (NADH) | H+ + Hydroxypyruvate + NADH => (R)-Glycerate + NAD+ | cytosol | 1.1.1.81 | C4M82_RS02910 | -
Lactaldehyde dehydrogenase | H2O + L-Lactaldehyde + NAD+ => 2 H+ + L-Lactate + NADH | cytosol | 1.2.1.22 | - | -
Maltodextrin glucosidase (maltoheptaose) | H2O + Maltoheptaose => D-Glucose + Maltohexaose | cytosol | 3.2.1.20 | WP_073372094.1 | -
Maltodextrin glucosidase (maltohexaose) | H2O + Maltohexaose => D-Glucose + Maltopentaose | cytosol | 3.2.1.20 | WP_073372094.1 | -
Maltodextrin glucosidase (maltopentaose) | H2O + Maltopentaose => D-Glucose + Maltotetraose | cytosol | 3.2.1.74 | WP_073372094.1 | -
Maltodextrin glucosidase (maltotetraose) | H2O + Maltotetraose => D-Glucose + Maltotriose | cytosol | - | WP_073372094.1 | -
Maltodextrin glucosidase (maltotriose) | H2O + Maltotriose => D-Glucose + Maltose | cytosol | 3.2.1.20 | WP_073372094.1 | -
Maltose trehalose isomerase | Trehalose <=> Maltose | cytosol | 5.4.99.16 | WP_084107699.1 | -
Maltodextrin phosphorylase (maltoheptaose) | Maltoheptaose + Phosphate <=> D-Glucose 1-phosphate + Maltohexaose | cytosol | 2.4.1.1 | - | -
UDPglucose--hexose-1-phosphate uridylyltransferase | Alpha-D-Galactose 1-phosphate + UDPglucose <=> D-Glucose 1-phosphate + UDPgalactose | cytosol | 2.7.7.12 | - | -
Mannose 6-phosphate phosphatase | H2O + D-Mannose 6-phosphate => D-Mannose + Phosphate | cytosol | - | WP_073372456.1 | -
Phosphopentomutase | Alpha-D-Ribose 1-phosphate <=> Alpha-D-Ribose 5-phosphate | cytosol | 5.4.2, 5.4.2.2, 5.4.2.7 | WP_073372620.1 | -
Ribose 5-phosphate phosphatase | H2O + Alpha-D-Ribose 5-phosphate => Phosphate + D-Ribose | cytosol | - | WP_073372456.1 | -
Ribokinase | ATP + D-Ribose => ADP + H+ + Alpha-D-Ribose 5-phosphate | cytosol | 2.7.1.15 | - | -
Phosphopentomutase 2 (deoxyribose) | 2-Deoxy-D-ribose 1-phosphate <=> 2-Deoxy-D-ribose 5-phosphate | cytosol | 5.4.2.7 | WP_073372620.1 | -
Deoxyribose-phosphate aldolase | 2-Deoxy-D-ribose 5-phosphate => Acetaldehyde + Glyceraldehyde 3-phosphate | cytosol | 4.1.2.4 | WP_073372270.1 | -
Aldehyde dehydrogenase (acetaldehyde, NAD) | Acetaldehyde + H2O + NAD+ => Acetate + 2 H+ + NADH | cytosol | 1.2.1.5 | WP_073372737.1 | -
Sucrose hydrolyzing enzyme | H2O + Sucrose => D-Fructose + D-Glucose | cytosol | 3.2.1.48 | WP_073372094.1 or WP_084107671.1 | -
Trehalose-6-phosphate hydrolase | H2O + Alpha,alpha'-Trehalose 6-phosphate => D-Glucose 6-phosphate + D-Glucose | cytosol | 3.2.1.93 | WP_073372094.1 | -
Alpha,alpha-trehalase | H2O + Trehalose => 2 D-Glucose | cytosol | 3.2.1.28 | - | -
Acetate-CoA ligase (ADP-forming) | ATP + CoA + Propionate (n-C3:0) => ADP + Phosphate + Propanoyl-CoA | cytosol | 6.2.1.13 | - | -
Phosphate acetyltransferase | Phosphate + Propanoyl-CoA => CoA + Propanoyl phosphate | cytosol | 2.3.1.8 | C4M82_RS01720 | -
Propionate kinase | ADP + Propanoyl phosphate <=> ATP + Propionate (n-C3:0) | cytosol | 2.7.2.15 | WP_073372489.1 | -

Subsystem: Alternate Carbon Metabolism